Propanoate metabolism in Veillonella ratti ACS-216-V-Col6b
Subsystem of AGORA 1.03 Veillonella ratti ACS-216-V-Col6b, a genome-scale metabolic model of Veillonella ratti ACS-216-V-Col6b. It holds 10 reactions and 14 genes.

reaction | equation | compartment | EC | gene rule | PMID
12PPDSDH: S Propane 1 2 diol dehydratase | (S)-propane-1,2-diol => H2O + Propanal | cytosol | - | g.28045.CDS.56 or g.28045.CDS.893 or g.28045.CDS.757 | -
AACOAT: Acetoacetyl Coenzyme A:Acetate Coa-Transferase | acetoacetate + ATP + CoA => Acetoacetyl-CoA + AMP + Diphosphate | cytosol | 6.2.1.16 | g.28045.CDS.942 and unknown gene | -
MMM2r: Methylmalonyl-CoA mutase | Succinyl-CoA <=> (R)-methylmalonyl-CoA(5-) | cytosol | - | g.28045.CDS.173 or g.28045.CDS.100 or g.28045.CDS.804 | -
MME: methylmalonyl-CoA epimerase | (R)-methylmalonyl-CoA(5-) <=> (S)-methylmalonyl-CoA(5-) | cytosol | 5.1.99.1 | g.28045.CDS.815 | -
PYRCT: S 2 Methyl 3 oxopropanoyl CoA pyruvate carboxyltransferase | (S)-methylmalonyl-CoA(5-) + pyruvate <=> Oxaloacetate + Propanoyl-CoA | cytosol | - | g.28045.CDS.79 | -
MALCOAPYRCT: Malonyl CoA pyruvate carboxytransferase | Malonyl-CoA + pyruvate <=> Acetyl-CoA + Oxaloacetate | cytosol | - | g.28045.CDS.79 | -
PTA2: Phosphate acetyltransferase | phosphate + Propanoyl-CoA => CoA + Propanoyl phosphate | cytosol | 2.3.1.222, 2.3.1.8 | g.28045.CDS.1446 | -
PPAKr: Propionate kinase | ADP + Propanoyl phosphate <=> ATP + propionate | cytosol | 2.7.2.15 | g.28045.CDS.585 | -
MMSAD5: 3-Oxopropanoate:NADP+ oxidoreductase (decarboxylating, CoA-acetylating) | CoA + 3-oxopropanoate + NADP+ <=> H+ + Malonyl-CoA + NADPH | cytosol | - | g.28045.CDS.1198 | -
OBTFL: 2-Oxobutanoate formate lyase | 2-Oxobutanoate + CoA => Formate + Propanoyl-CoA | cytosol | 2.3.1, 2.3.1.54 | g.28045.CDS.620 or g.28045.CDS.591 | -